Calvin cycle in Cognatiyoonia sediminum

Class: Carbohydrate biosynthesis. Proteins placed by automatic annotation (unreviewed entries).

Other members. Genes: SAMN05444003_2721 (A0A1M5RVR5)
